Arginine and proline metabolism in Tribolium castaneum
Subsystem of Path2Models BMID000000141103, a genome-scale metabolic model of Tribolium castaneum. It holds 45 reactions and 32 genes.
The model assigns no subsystems; reactions are grouped by the KEGG pathway of their KEGG reaction, so a group may be only a fragment of its pathway. Arrows are two-way because the pipeline did not curate directions.

1. L-Glutamate:ammonia ligase (ADP-forming), EC 6.3.1.2
   H(+) + L-glutamine zwitterion + ADP + phosphate <-> NH4(+) + ATP + L-glutamate  (intracellular)
   Genes: Gs2 or GLS
   KEGG R00253

2. L-glutamate:NAD+ oxidoreductase (deaminating), EC 1.4.1.2, 1.4.1.3, 1.4.1.4
   H2O + NAD(+) + L-glutamate <-> H(+) + NADH(2-) + NH4(+) + 2-oxoglutarate  (intracellular)
   Genes: Gdh or LOC658584
   KEGG R00243

3. L-Glutamate:NADP+ oxidoreductase (deaminating), EC 1.4.1.13, 1.4.1.2, 1.4.1.3, 1.4.1.4
   H2O + NADP(+) + L-glutamate <-> H(+) + NH4(+) + 2-oxoglutarate + NADPH  (intracellular)
   Genes: Gdh or LOC658584
   KEGG R00248

4. L-Ornithine:2-oxo-acid aminotransferase, EC 2.6.1.13
   L-ornithinium(1+) + 2-oxoglutarate <-> L-glutamic 5-semialdehyde zwitterion + L-glutamate  (intracellular)
   Genes: Oat
   KEGG R00667

5. L-Glutamate 5-semialdehyde:NAD+ oxidoreductase, EC 1.5.1.12
   H2O + L-glutamic 5-semialdehyde zwitterion + NAD(+) <-> 2 H(+) + NADH(2-) + L-glutamate  (intracellular)
   Genes: P5CDh1
   KEGG R00245

6. L-Glutamine amidohydrolase, EC 1.4.1.13, 1.4.7.1, 3.5.1.2, 3.5.1.38, 4.3.3.6, 6.3.5.4, 6.3.5.5
   H2O + L-glutamine zwitterion <-> NH4(+) + L-glutamate  (intracellular)
   Genes: GLS or Gs2
   KEGG R00256

7. (S)-1-pyrroline-5-carboxylate:NAD+ oxidoreductase, EC 1.5.1.-, 1.5.1.12
   2 H2O + (S)-1-pyrroline-5-carboxylate + NAD(+) <-> H(+) + NADH(2-) + L-glutamate  (intracellular)
   Genes: P5CDh1
   KEGG R00707

8. (S)-1-pyrroline-5-carboxylate:NADP+ oxidoreductase, EC 1.5.1.12
   2 H2O + (S)-1-pyrroline-5-carboxylate + NADP(+) <-> H(+) + NADPH + L-glutamate  (intracellular)
   Genes: P5CDh1
   KEGG R00708

9. L-erythro-4-hydroxyglutamate:2-oxoglutarate aminotransferase, EC 2.6.1.1, 2.6.1.23
   2-oxoglutarate + 4-hydroxy-L-glutamate(1-) <-> L-glutamate + D-4-hydroxy-2-oxoglutarate  (intracellular)
   Genes: Got1 or Got2
   KEGG R05052

10. D-Aspartate:2-oxoglutarate aminotransferase, EC 2.6.1.21
   4-hydroxy-L-glutamate(1-) + oxaloacetate <-> D-4-hydroxy-2-oxoglutarate + D-aspartate(1-)  (intracellular)
   Genes: Got1 or Got2
   KEGG R05053

11. ATP:L-glutamate 5-phosphotransferase, EC 2.7.2.11
   ATP + L-glutamate <-> L-gamma-glutamyl phosphate(2-) + ADP  (intracellular)
   Genes: P5CS
   KEGG R00239

12. L-glutamate-5-semialdehyde:NADP+ 5-oxidoreductase (phosphorylating), EC 1.2.1.41
   H(+) + L-gamma-glutamyl phosphate(2-) + NADPH <-> L-glutamic 5-semialdehyde zwitterion + NADP(+) + phosphate  (intracellular)
   Genes: P5CS
   KEGG R03313

13. L-Proline:NADP+ 5-oxidoreductase, EC 1.5.1.2
   2 H(+) + (S)-1-pyrroline-5-carboxylate + NADPH <-> L-proline + NADP(+)  (intracellular)
   Genes: LOC663628 or P5cr or P5cr-2 or slgA
   KEGG R01251

14. trans-4-Hydroxy-L-proline:NADP+ 5-oxidoreductase, EC 1.5.1.12, 1.5.1.2
   H(+) + H(+) + NADPH + 1-pyrroline-3-hydroxy-5-carboxylate <-> NADP(+) + trans-4-hydroxy-L-proline zwitterion  (intracellular)
   Genes: LOC663628 or P5cr or P5cr-2
   KEGG R03293

15. L-Proline,2-oxoglutarate:oxygen oxidoreductase (4-hydroxylating), EC 1.14.11.-, 1.14.11.2, 1.14.11.29
   CO(2) + succinate(2-) + trans-4-hydroxy-L-proline zwitterion <-> L-proline + 2-oxoglutarate + dioxygen  (intracellular)
   Genes: LOC657862 or LOC657862
   KEGG R01252

16. D-Proline:oxygen oxidoreductase, EC 1.4.3.3
   H(+) + hydrogen peroxide + 1-pyrroline-2-carboxylate <-> dioxygen + D-proline zwitterion  (intracellular)
   Genes: Daao2
   KEGG R02894

17. L-Arginine,NADPH:oxygen oxidoreductase (N-(omega)-hydroxyarginine-forming), EC 1.14.13.165, 1.14.13.39
   H(+) + dioxygen + NADPH + L-argininium(1+) <-> H(+) + N(omega)-hydroxyarginine + H2O + NADP(+)  (intracellular)
   Genes: Nos
   KEGG R00558

18. L-1-Pyrroline-3-hydroxy-5-carboxylate:NADP+ oxidoreductase, EC 1.5.1.12
   2 H2O + NADP(+) + 1-pyrroline-3-hydroxy-5-carboxylate <-> H(+) + 4-hydroxy-L-glutamate(1-) + NADPH  (intracellular)
   Genes: P5CDh1
   KEGG R04445

19. L-1-Pyrroline-3-hydroxy-5-carboxylate:NAD+ oxidoreductase, EC 1.5.1.-, 1.5.1.12
   2 H2O + NAD(+) + 1-pyrroline-3-hydroxy-5-carboxylate <-> H(+) + NADH(2-) + 4-hydroxy-L-glutamate(1-)  (intracellular)
   Genes: P5CDh1
   KEGG R04444

20. L-erythro-4-Hydroxyglutamate:NAD+ oxidoreductase, EC 1.5.1.12, 1.5.99.8
   H2O + L-4-hydroxyglutamate semialdehyde + NAD(+) <-> 2 H(+) + NADH(2-) + 4-hydroxy-L-glutamate(1-)  (intracellular)
   Genes: P5CDh1 or slgA
   KEGG R05051

21. L-Proline:NAD+ 5-oxidoreductase, EC 1.5.1.2, 1.5.99.8
   H(+) + H(+) + NADH(2-) + (S)-1-pyrroline-5-carboxylate <-> L-proline + NAD(+)  (intracellular)
   Genes: LOC663628 or P5cr or P5cr-2 or slgA
   KEGG R01248

22. trans-4-Hydroxy-L-proline:NAD+ 5-oxidoreductase, EC 1.5.1.12, 1.5.1.2
   H(+) + H(+) + NADH(2-) + 1-pyrroline-3-hydroxy-5-carboxylate <-> NAD(+) + trans-4-hydroxy-L-proline zwitterion  (intracellular)
   Genes: LOC663628 or P5cr or P5cr-2
   KEGG R03291

23. trans-4-Hydroxy-L-proline:(acceptor) oxidoreductase, EC 1.5.-.-, 1.5.1.12, 1.5.99.8
   H(+) + FADH2 + 1-pyrroline-3-hydroxy-5-carboxylate <-> trans-4-hydroxy-L-proline zwitterion + FAD  (intracellular)
   Genes: LOC663628 or P5cr or P5cr-2
   KEGG R03295

24. 4-aminobutanal:NAD+ 1-oxidoreductase, EC 1.2.1.-, 1.2.1.19, 1.2.1.3
   H2O + 4-ammoniobutanal + NAD(+) <-> 2 H(+) + NADH(2-) + 4-aminobutanoate  (intracellular)
   Genes: Aldh or Aldh7A1 or LOC659438
   KEGG R02549

25. 4-Aminobutyraldehyde:NAD+ oxidoreductase, EC 1.2.1.3
   H2O + 4-ammoniobutanal + NADP(+) <-> 2 H(+) + 4-aminobutanoate + NADPH  (intracellular)
   Genes: Aldh or Aldh7A1 or LOC659438
   KEGG R01986

26. alpha-Aminobutyryl histidine hydrolase, EC 3.4.13.18, 3.4.13.20, 3.4.13.3
   H2O + homocarnosine <-> L-histidine zwitterion + 4-aminobutanoate  (intracellular)
   Genes: Cndp2
   KEGG R01992

27. N4-Acetylaminobutanal:NAD+ oxidoreductase, EC 1.2.1.3
   2 H(+) + NADH(2-) + 4-acetamidobutanoate <-> 4-acetamidobutanal + H2O + NAD(+)  (intracellular)
   Genes: Aldh or Aldh7A1 or LOC659438
   KEGG R05050

28. L-proline:(acceptor) oxidoreductase, EC 1.5.99.8
   H(+) + AH2 + (S)-1-pyrroline-5-carboxylate <-> L-proline + an oxidized electron acceptor  (intracellular)
   Genes: slgA or LOC663628 or P5cr or P5cr-2
   KEGG R01253

29. R00135, EC 3.4.11.5
   H2O + a peptide <-> L-proline + a peptide  (intracellular)
   Genes: LOC661414 or LOC663431
   KEGG R00135

30. N-(omega)-Hydroxyarginine,NADPH:oxygen oxidoreductase (nitric-oxide-forming), EC 1.14.13.165, 1.14.13.39
   H(+) + 2 H2O + 2 L-citrulline zwitterion + 2 nitric oxide + NADP(+) <-> 2 H(+) + 2 N(omega)-hydroxyarginine + 2 dioxygen + NADPH  (intracellular)
   Genes: Nos
   KEGG R00111

31. L-Arginine,NADPH:oxygen oxidoreductase (nitric-oxide-forming), EC 1.14.13.165, 1.14.13.39
   4 H2O + 2 L-citrulline zwitterion + 2 nitric oxide + 3 NADP(+) <-> H(+) + 4 dioxygen + 3 NADPH + 2 L-argininium(1+)  (intracellular)
   Genes: Nos
   KEGG R00557

32. 2-(Nomega-L-arginino)succinate arginine-lyase (fumarate-forming), EC 4.3.2.1
   L-argininium(1+) + fumarate(2-) <-> (N(omega)-L-arginino)succinate(1-)  (intracellular)
   Genes: Argl
   KEGG R01086

33. L-Citrulline:L-aspartate ligase (AMP-forming), EC 6.3.4.5
   H(+) + diphosphate(3-) + AMP + (N(omega)-L-arginino)succinate(1-) <-> L-citrulline zwitterion + ATP + L-aspartate(1-)  (intracellular)
   Genes: Ass
   KEGG R01954

34. L-Arginine iminohydrolase, EC 3.5.3.15, 3.5.3.6
   H2O + L-argininium(1+) <-> NH4(+) + L-citrulline zwitterion  (intracellular)
   Genes: Nos
   KEGG R00552

35. L-Arginine amidinohydrolase, EC 3.5.3.1
   H2O + L-argininium(1+) <-> L-ornithinium(1+) + urea  (intracellular)
   Genes: arg
   KEGG R00551

36. N2-Acetyl-L-ornithine amidohydrolase, EC 3.5.1.14, 3.5.1.16
   H2O + N(2)-acetyl-L-ornithine zwitterion <-> L-ornithinium(1+) + acetate  (intracellular)
   Genes: LOC657672
   KEGG R00669

37. L-ornithine carboxy-lyase (putrescine-forming), EC 4.1.1.17
   H(+) + L-ornithinium(1+) <-> putrescine + CO(2)  (intracellular)
   Genes: LOC656985
   KEGG R00670

38. S-adenosyl-L-methionine carboxy-lyase [(5-deoxy-5-adenosyl)(3-aminopropyl)methylsulfonium-forming], EC 4.1.1.50
   H(+) + S-adenosyl-L-methionine <-> CO(2) + S-adenosylmethioninaminium  (intracellular)
   Genes: SamDC
   KEGG R00178

39. S-adenosylmethioninamine:putrescine 3-aminopropyltransferase, EC 2.5.1.16
   H(+) + spermidine(3+) + 5'-S-methyl-5'-thioadenosine <-> putrescine + S-adenosylmethioninaminium  (intracellular)
   Genes: SpdS
   KEGG R01920

40. S-adenosylmethioninamine:spermidine 3-aminopropyltransferase, EC 2.5.1.16, 2.5.1.22
   H(+) + 5'-S-methyl-5'-thioadenosine + spermine(4+) <-> spermidine(3+) + S-adenosylmethioninaminium  (intracellular)
   Genes: Sms or SpdS
   KEGG R02869

41. acetyl-CoA:putrescine N-acetyltransferase, EC 2.3.1.57
   H(+) + N-acetylputrescinium + CoA <-> putrescine + acetyl-CoA(4-)  (intracellular)
   Genes: LOC662606
   KEGG R01154

42. N-Acetylputrescine acetylhydrolase, EC 3.5.1.62
   putrescine + acetate <-> N-acetylputrescinium + H2O  (intracellular)
   Genes: LOC662606
   KEGG R01156

43. N2-Acetyl-L-ornithine:L-glutamate N-acetyltransferase, EC 2.3.1.35
   L-ornithinium(1+) + N-acetyl-L-glutamate(2-) <-> N(2)-acetyl-L-ornithine zwitterion + L-glutamate  (intracellular)
   Genes: LOC657672
   KEGG R02282

44. cis-4-Hydroxy-D-proline:oxygen oxidoreductase (deaminating), EC 1.4.3.3
   H(+) + 4-hydroxy-1-pyrroline-2-carboxylate + hydrogen peroxide <-> cis-4-hydroxy-D-proline zwitterion + dioxygen  (intracellular)
   Genes: Daao2
   KEGG R04221

45. ATP:creatine N-phosphotransferase, EC 2.7.3.2
   H(+) + ADP + N-phosphocreatinate(2-) <-> ATP + creatine zwitterion  (intracellular)
   Genes: LOC660479
   KEGG R01881

Genes: Ass, Argl, Gdh, LOC658584, Gs2, GLS, P5CDh1, SpdS, SamDC, Sms, arg, LOC657672, Oat, LOC663628, P5cr, P5cr-2, slgA, LOC661414, LOC663431, LOC657862, Daao2, Got1, Got2, Nos, LOC660479, LOC656985, P5CS, Aldh, Aldh7A1, LOC659438, LOC662606, Cndp2